Organism: Rattus norvegicus (translated from human by orthology)
Evidence: text mining, prediction, high-throughput screens or automatic expansion of pathway diagrams; not curated as such by hand

Text-mined or predicted regulation:
1. Transcription factors without a cited paper, each regulates transcription of [this gene product]: A0A0G2JXN7, Mef2a, Mef2c, Tcf12 [ENCODE-distal, ReMap, DoRothEA confidence D]; A0A8I5ZMQ8, Gata3, Mitf, Tp53 [PAZAR, ReMap, DoRothEA confidence B]; A6IHU9, Ets1, Fos, Foxp1, Gata2, Hnf4a, Tfap2c [PAZAR, DoRothEA confidence D]; A6IUK8, A6JL80, Cebpb, Grhl2, Klf5, Nfe2, Nfe2l1, Nfe2l2, Nfic, Pou4f2, Prox1, Sox9, Sp1, Tcf7l2, Tead4, Tfap2a [ReMap, DoRothEA confidence D]; A6JXS1, Mafb [ARACNe-GTEx, ReMap, DoRothEA confidence C]; A6K2T4, Batf, Bcl11a, Chd2, Ebf1, Ep300, Spi1 [ENCODE-distal]; Esr1, Foxa1 [ENCODE-proximal, HOCOMOCO, JASPAR, PAZAR, DoRothEA confidence C]; Foxm1, Maff [HOCOMOCO, ReMap, DoRothEA confidence C]; Mafg [HOCOMOCO, JASPAR, ReMap, DoRothEA confidence C]; Myod1 [JASPAR, ReMap, DoRothEA confidence C]

Target: Gabre
Identifier: Q9JLE9